One subsystem of 1914243.6 (emmamglass/ProbioticsAndWomensHealth), a genome-scale metabolic model of Citrobacter europaeus: 16 reactions and 21 genes.
The model file names no subsystems; reactions are grouped by the subsystem or pathway that their identifiers have in BiGG, VMH, KEGG or MetaCyc, so a group may be only a fragment of its pathway.
Gene identifiers with a prefix, such as sit:TM1040_3004, appear to be sequence matches in KEGG and can belong to other species.

- 4-Imidazolone-5-propanoate + H2O => N-Formimino-L-glutamate in the cytosol. 4-imidazolone-5-propanoate amidohydrolase (EC 3.5.2.7), encoded by sit:TM1040_3004 or cbra:A6J81_09155 or fnu:FN0740.
- H2O + N-Formimino-L-glutamate <=> N-Formyl-L-glutamate + NH3 in the cytosol. N-Formimino-L-glutamate iminohydrolase (EC 3.5.3.13), encoded by mno:Mnod_1040.
- 3-Methylhistamine + H2O + O2 => Methylimidazoleacetaldehyde + NH3 + H2O2 in the cytosol. N-Methylhistamine:Oxygen Oxidoreductase (Deaminating) (Copper-Containing) (EC 1.4.3.4), encoded by sen:SACE_4854.
- 4-Imidazolone-5-propanoate <=> H2O + Urocanate in the cytosol. 4,5-Dihydro-4-oxo-5-imidazolepropanoate hydro-lyase (EC 4.2.1.49), encoded by cpot:FOB25_03805.
- ATP + PRPP => Phosphoribosyl-ATP + PPi + H+ in the cytosol. Phosphoribosyladenosine Triphosphate:Pyrophosphate Phosphoribosyltransferase (EC 2.4.2.17), encoded by cbra:A6J81_00955.
- H2O + Phosphoribosyl-ATP => Phosphoribosyl-AMP + PPi + 2 H+ in the cytosol. Phosphoribosyl-Atp Pyrophosphatase (EC 3.6.1.31), encoded by vff:VITFI_CDS0187 or cbra:A6J81_00920.
- H2O + Phosphoribosyl-AMP <=> phosphoribosylformiminoaicar-phosphate in the cytosol. 1-(5-phospho-D-ribosyl)-AMP 1,6-hydrolase (EC 3.5.4.19), encoded by vff:VITFI_CDS0187 or cbra:A6J81_00920.
- phosphoribosylformiminoaicar-phosphate <=> phosphoribulosylformimino-AICAR-phosphate in the cytosol. 1-(5-Phosphoribosyl)-5-[(5-Phosphoribosylamino)Methylideneamino]Imidazole-4-Carboxamide Ketol-Isomerase (EC 5.3.1.16), encoded by cbra:A6J81_00930.
- phosphoribulosylformimino-AICAR-phosphate + L-Glutamine => D-erythro-imidazol-glycerol-phosphate + L-Glutamate + H+ + AICAR in the cytosol. GLUTAMIDOTRANS-RXN (EC 2.4.2.-, 4.1.3.-, 4.3.2.10), encoded by bpo:BP951000_1876 or rsy:RSUY_05230 or cbra:A6J81_00925 or cbra:A6J81_00935.
- imidazole acetol-phosphate + L-Glutamate <=> L-histidinol-phosphate + 2-Oxoglutarate in the cytosol. 5-Amino-2-oxopentanoate:2-oxoglutarate aminotransferase (EC 2.6.1.9), encoded by cbra:A6J81_00945.
- H2O + L-histidinol-phosphate => Phosphate + L-Histidinol in the cytosol. HISTIDPHOS-RXN (EC 3.1.3.15), encoded by ccv:CCV52592_0277 or cbra:A6J81_00940.
- L-Histidinol + NAD <=> NADH + H+ + L-Histidinal in the cytosol. Histidinol dehydrogenase (EC 1.1.1.23), encoded by cbra:A6J81_00950.
- L-Histidinal + H2O + NAD <=> NADH + 2 H+ + L-Histidine in the cytosol. Histidinal dehydrogenase (EC 1.1.1.23), encoded by cbra:A6J81_00950.
- L-Histidine => Urocanate + NH3 in the cytosol. L-Histidine Ammonia-Lyase (Urocanate-Forming) (EC 4.3.1.3), encoded by cof:FOZ74_06770 or cbra:A6J81_09135.
- Formamide + L-Glutamate => N-Formimino-L-glutamate + H2O in the cytosol. N-Formimino-L-glutamate formiminohydrolase (EC 3.5.3.8), encoded by cbra:A6J81_09150.
- D-erythro-imidazol-glycerol-phosphate => H2O + imidazole acetol-phosphate in the cytosol. D-erythro-1-(Imidazol-4-yl)glycerol 3-phosphate hydro-lyase (EC 4.2.1.19), encoded by cbra:A6J81_00940.

Subsystem: Histidine metabolism